RNA polymerase - Propithecus coquereli (Coquerel's sifaka)
KEGG pathway pcoq03020
Organism: Propithecus coquereli (Coquerel's sifaka) (Eukaryotes > Animals > Mammals > Primates)
The steps and any description are KEGG's general ones. This genome's genes are matched to them by orthology.
Class: Genetic Information Processing > Transcription

[Genes]
  POLR1A (105810294): DNA-directed RNA polymerase I subunit RPA1 isoform X1 [K02999; EC 2.7.7.6]
  POLR1H (105817308): DNA-directed RNA polymerase I subunit RPA12 [K03000]
  POLR1B (105820324): DNA-directed RNA polymerase I subunit RPA2 [K03002; EC 2.7.7.6]
  POLR1F (105822432): DNA-directed RNA polymerase I subunit RPA43 [K03004]
  POLR1E (105820408): DNA-directed RNA polymerase I subunit RPA49 [K03005]
  POLR2A (105819461): DNA-directed RNA polymerase II subunit RPB1 isoform X1 [K03006; EC 2.7.7.6]
  POLR2J (105807050): DNA-directed RNA polymerase II subunit RPB11-a [K03008]
  POLR2B (105807678): DNA-directed RNA polymerase II subunit RPB2 [K03010; EC 2.7.7.6]
  POLR2C (105820870): DNA-directed RNA polymerase II subunit RPB3 [K03011]
  POLR2D (105814822): DNA-directed RNA polymerase II subunit RPB4 [K03012]
  POLR2E (105811257): DNA-directed RNA polymerases I, II, and III subunit RPABC1 [K03013]
  POLR2F (105805275): DNA-directed RNA polymerases I, II, and III subunit RPABC2 [K03014]
  POLR2G (105827315): DNA-directed RNA polymerase II subunit RPB7 [K03015]
  POLR2H (105807947): DNA-directed RNA polymerases I, II, and III subunit RPABC3 isoform X1 [K03016]
  POLR2I (105816211): DNA-directed RNA polymerase II subunit RPB9 [K03017]
  POLR3A (105825480): DNA-directed RNA polymerase III subunit RPC1 [K03018; EC 2.7.7.6]
  POLR3K (105822581): DNA-directed RNA polymerase III subunit RPC11 [K03019]
  POLR1D (105814804): DNA-directed RNA polymerases I and III subunit RPAC2 [K03020]
  POLR3B (105810665): DNA-directed RNA polymerase III subunit RPC2 [K03021; EC 2.7.7.6]
  POLR3H (105805252): DNA-directed RNA polymerase III subunit RPC8 [K03022]
  POLR3C (105809592): DNA-directed RNA polymerase III subunit RPC3 [K03023]
  POLR3GL (105809612): DNA-directed RNA polymerase III subunit RPC7 [K03024]
  POLR3G (105810721): DNA-directed RNA polymerase III subunit RPC7 [K03024]
  POLR3F (105820673): DNA-directed RNA polymerase III subunit RPC6 [K03025]
  POLR3D (105825290): DNA-directed RNA polymerase III subunit RPC4 [K03026]
  POLR1C (105807475): DNA-directed RNA polymerases I and III subunit RPAC1 [K03027]
  POLR3E (105810932): DNA-directed RNA polymerase III subunit RPC5 [K14721]
  POLR2M (105821380): DNA-directed RNA polymerase II subunit GRINL1A [K21987]
  CRCP (105807011): DNA-directed RNA polymerase III subunit RPC9 [K25304]
  POLR1G (105817532): DNA-directed RNA polymerase I subunit RPA34 [K25436]
  105817677: DNA-directed RNA polymerase I subunit RPA34 [K25436]
